L-kynurenine degradation in Georhizobium profundi

Class: Amino-acid degradation. Proteins placed by automatic annotation (unreviewed entries).

Sub-pathway: L-alanine and anthranilate from L-kynurenine
Step 1 of 1: kynureninase (EC 3.7.1.3). Genes: kynU (D5400_01535, A0A3S9AZK6)
  L-kynurenine + H2O = anthranilate + L-alanine + H(+) [RHEA:16813]
  3-hydroxy-L-kynurenine + H2O = 3-hydroxyanthranilate + L-alanine + H(+) [RHEA:25143]
